Organism: Bos taurus

Inferred computationally, by protein orthology, from the curated human pathway; names of forms and residue numbers follow that pathway's proteins.

Steps (the source gives no order):

1. L-threonine => 2-oxobutanoate + NH4(+)
Reaction: L-Thr -> NH4+ + 2OBUTA
Takes place in: cytosol
Catalyst: PXLP-SDS dimers, threonine deaminase activity (EC 4.3.1.19)
Where:
  L-Thr = L-threonine zwitterion
  2OBUTA = 2-oxobutanoate
  PXLP-SDS dimers = any of PXLP-K41-SDS dimer, PXLP-K48-SDSL dimer
  PXLP-K41-SDS dimer = complex of 2 PXLP-K41-SDS
  PXLP-K41-SDS: with N6-pyridoxal phosphate-L-lysine at 41
  PXLP-K48-SDSL dimer = complex of 2 PXLP-K48-SDSL
  PXLP-K48-SDSL: with N6-pyridoxal phosphate-L-lysine at 48
References, PMID: 18342636, 15689518

2. HRSP12 deaminates 2-iminobutanoate to 2OBUTA
Reaction: H2O + 2-iminobutanoate -> NH4+ + 2OBUTA
Takes place in: cytosol
Catalyst: RIDA, 2-iminobutanoate deaminase activity
Where:
  2-iminobutanoate = 2-iminobutanoic acid zwitterion
References, PMID: 23386433, 25975565, 20306345, 25620221, 22094463

Participating genes (3): RIDA, SDS, SDSL

These steps make up the pathway: Threonine catabolism
Reactome R-BTA-8849175; GO: L-threonine catabolic process (GO:0006567)

Part of: Amino acid and derivative metabolism

References, PMID: 12361482, 10780944, 728468, 6414460, 3536927